MapMan bin: Protein modification > phosphorylation > protein serine/threonine phosphatase superfamily > PPP Fe-Zn-dependent phosphatase families > PP2A-class  phosphatase complexes > scaffold component A
Species: Beta vulgaris
Database: MapMan bin assignment (PLAZA 5.0)
Identifier: 18.4.25.1.2.1
Parent bin: Protein modification > phosphorylation > protein serine/threonine phosphatase superfamily > PPP Fe-Zn-dependent phosphatase families > PP2A-class  phosphatase complexes

Genes assigned to this bin (1):
- EL10Ac6g14447
